L-proline biosynthesis in Trypanosoma rangeli SC58

Class: Amino-acid biosynthesis. Proteins placed by automatic annotation (unreviewed entries).

Sub-pathway: L-glutamate 5-semialdehyde from L-glutamate
Step 2 of 2: glutamate-5-semialdehyde dehydrogenase (EC 1.2.1.41). Genes: TRSC58_00457 (A0A061JBP8)
  L-glutamate 5-semialdehyde + phosphate + NADP(+) = L-glutamyl 5-phosphate + NADPH + H(+) [RHEA:19541]

Sub-pathway: L-proline from L-glutamate 5-semialdehyde
Step 1 of 1: pyrroline-5-carboxylate reductase (EC 1.5.1.2). Genes: TRSC58_01544 (A0A061J5K3)
  L-proline + NADP(+) = (S)-1-pyrroline-5-carboxylate + NADPH + 2 H(+) [RHEA:14109]
  L-proline + NAD(+) = (S)-1-pyrroline-5-carboxylate + NADH + 2 H(+) [RHEA:14105]
